Methanogenesis from trimethylamine in Methanosarcina thermophila TM-1

Class: One-carbon metabolism. Proteins placed by automatic annotation (unreviewed entries).

Member: [trimethylamine--corrinoid protein] Co-methyltransferase (EC 2.1.1.250). Genes: MSTHT_1362 (A0A0E3NBG9)
  Co(I)-[trimethylamine-specific corrinoid protein] + trimethylamine + H(+) = methyl-Co(III)-[trimethylamine-specific corrinoid protein] + dimethylamine [RHEA:39287]
